EMBL GEMs Corynebacterium freiburgense DSM 45254: Reactions with no subsystem
Organism: Corynebacterium freiburgense DSM 45254
8 reactions and 7 genes.

1. Glutathione peroxidase
   Oxidized glutathione + 2 H2O ⇌ 2 Reduced glutathione + Hydrogen peroxide  (extracellular space)
   Genes: WP_027013609.1

2. HOPNTAL3, EC 4.1.3.39
   4-Hydroxy-2-oxopentanoate → Acetaldehyde + Pyruvate  (cytosol)
   Genes: WP_027013597.1

3. L-alanine dehydrogenase, EC 1.4.1.1
   H+ + NADH + Ammonium + Pyruvate → L-Alanine + H2O + NAD+  (cytosol)
   Genes: WP_027012320.1

4. Biomass reaction
   0.000215957 10-Formyltetrahydrofolate + 0.497466 L-Alanine + 0.000215957 S-Adenosyl-L-methionine + 0.286451 L-Arginine + 0.233442 L-Asparagine + 0.233442 L-Aspartate + 52.4155 ATP + 0.00504062 Calcium + 0.00504062 Chloride + 0.000557809 CoA + 9.68419e-05 Co2+ + 0.129292 CTP + 0.000686609 Cu2+ + 0.0886878 L-Cysteine + 0.0253397 DATP + 0.0261638 DCTP + 0.0261638 DGTP + 0.0253397 DTTP + 0.000215957 FAD + 0.00650293 Fe2+ + 0.00756142 Fe3+ + 0.254849 L-Glutamine + 0.254849 L-Glutamate + 0.59329 Glycine + 0.208303 GTP + 47.0666 H2O + 0.0917461 L-Histidine + 0.281354 L-Isoleucine + 0.189029 Potassium + 0.436303 L-Leucine + 0.332324 L-Lysine + 0.148832 L-Methionine + 0.00840103 Magnesium + 0.000215957 5,10-Methylenetetrahydrofolate + 0.000669178 Mn2+ + 9.68419e-05 Menaquinol 8 + 0.00177318 NAD+ + 0.000432883 NADP+ + 0.179414 L-Phenylalanine + 0.214074 L-Proline + 0.000215957 Pyridoxal 5'-phosphate + 0.000215957 Riboflavin + 0.208977 L-Serine + 0.004201 Sulfate + 0.000215957 5,6,7,8-Tetrahydrofolate + 0.000215957 Thiamine diphosphate + 0.245675 L-Threonine + 0.0550478 L-Tryptophan + 0.133541 L-Tyrosine + 0.0968419 Undecaprenyl-diphospho-N-acetylmuramoyl-(N-acetylglucosamine)-L-ala-D-glu-meso-2,6-diaminopimeloyl-D-ala-D-ala + 0.139553 UTP + 0.409798 L-Valine + 0.000330231 Zinc → 52.2462 ADP + 52.2462 H+ + 52.242 Phosphate + 0.749462 Diphosphate  (cytosol)

5. Acetohydroxy acid isomeroreductase, EC 1.1.1.86
   (S)-2-Acetolactate + H+ + NADPH → (R)-2,3-Dihydroxy-3-methylbutanoate + NADP+  (cytosol)
   Genes: WP_027013440.1

6. Nicotinate phosphoribosyltransferase
   Nicotinate D-ribonucleotide + Diphosphate ⇌ H+ + Nicotinate + 5-Phospho-alpha-D-ribose 1-diphosphate  (cytosol)
   Genes: WP_051256125.1

7. Phosphoglycerate mutase, EC 5.4.2.12
   3-Phospho-D-glycerate ⇌ D-Glycerate 2-phosphate  (cytosol)
   Genes: WP_027011717.1

8. PPGKr, EC 3.1.3.9
   D-Glucose 6-phosphate + H2O → D-Glucose + Phosphate  (cytosol)
   Genes: WP_027012175.1

Genes: WP_027012320.1, WP_027013609.1, WP_027013597.1, WP_027013440.1, WP_051256125.1, WP_027011717.1, WP_027012175.1